# Arginine and proline metabolism - Chlamydia psittaci 6BC
KEGG pathway chb00330
Organism: Chlamydia psittaci 6BC (Prokaryotes > Bacteria > Chlamydiota > Chlamydia)
The steps and any description are KEGG's general ones. This genome's genes are matched to them by orthology.
Class: Metabolism > Amino acid metabolism

## Reactions
  L-Arginine => Agmatine. L-Arginine <=> Agmatine + CO2 (R00566, EC 4.1.1.19). Catalysed by arginine decarboxylase: G5O_0765.
  L-erythro-4-Hydroxyglutamate => (4R)-4-Hydroxy-2-oxoglutarate. L-erythro-4-Hydroxyglutamate + 2-Oxoglutarate <=> (4R)-4-Hydroxy-2-oxoglutarate + L-Glutamate (R05052, EC 2.6.1.1). Catalysed by aspartate aminotransferase: G5O_0013.
